Photosynthesis > photophosphorylation > photosystem II > assembly > protein-folding catalyst (FKBP20-2)
Saccharum spontaneum, MapMan bin assignment (PLAZA 5.0)

Identifier: 1.1.1.3.26
Parent bin: Photosynthesis > photophosphorylation > photosystem II > assembly

Genes assigned to this bin (2):
- Sspon.02G0007370-1A
- Sspon.02G0007370-2C
